A KEGG organism pathway
Organism: Faecalibacterium taiwanense (Prokaryotes > Bacteria > Clostridia > Faecalibacterium)
Derived from the reference map by orthology, which does not show that the pathway is active here.
Only part of this genome's gene assignments is listed here.

## Reactions
  L-Methionine => S-Adenosyl-L-methionine. Orthophosphate + Diphosphate + S-Adenosyl-L-methionine <=> ATP + L-Methionine + H2O (R00177, EC 2.5.1.6). Catalysed by S-adenosylmethionine synthetase: metK (PXT33_011555).
  S-Adenosylmethioninamine => 5'-Methylthioadenosine. S-Adenosylmethioninamine + Putrescine <=> 5'-Methylthioadenosine + Spermidine (R01920, EC 2.5.1.16). Catalysed by spermidine synthase: speE (PXT33_011785).
  L-Aspartate => 4-Phospho-L-aspartate. ATP + L-Aspartate <=> ADP + 4-Phospho-L-aspartate (R00480, EC 2.7.2.4). Catalysed by aspartate kinase: PXT33_009550.
  4-Phospho-L-aspartate => L-Aspartate 4-semialdehyde. L-Aspartate 4-semialdehyde + Orthophosphate + NADP+ <=> 4-Phospho-L-aspartate + NADPH + H+ (R02291, EC 1.2.1.11). Catalysed by aspartate-semialdehyde dehydrogenase: asd (PXT33_008160).
  L-Homoserine <=> O-Succinyl-L-homoserine. Succinyl-CoA + L-Homoserine <=> CoA + O-Succinyl-L-homoserine (R01777, EC 2.3.1.46). Catalysed by homoserine O-succinyltransferase/O-acetyltransferase: metA (PXT33_003855).
  L-Homoserine => O-Phospho-L-homoserine. ATP + L-Homoserine <=> ADP + O-Phospho-L-homoserine (R01771, EC 2.7.1.39). Catalysed by homoserine kinase: thrB (PXT33_009555).
  L-Serine <=> O-Acetyl-L-serine. L-Serine + Acetyl-CoA <=> O-Acetyl-L-serine + CoA (R00586, EC 2.3.1.30). Catalysed by serine O-acetyltransferase: epsC (PXT33_002900).
  L-Homoserine => O-Acetyl-L-homoserine. Acetyl-CoA + L-Homoserine <=> CoA + O-Acetyl-L-homoserine (R01776, EC 2.3.1.31). Catalysed by homoserine O-succinyltransferase/O-acetyltransferase: metA.
  L-Serine => Dehydroalanine. L-Serine <=> Dehydroalanine + H2O (R00590, EC 4.3.1.17). Catalysed by L-serine dehydratase: sdaAA (PXT33_000140), sdaAB (PXT33_000145).
  O-Phospho-L-serine <=> 3-Phosphonooxypyruvate. O-Phospho-L-serine + 2-Oxoglutarate <=> 3-Phosphonooxypyruvate + L-Glutamate (R04173, EC 2.6.1.52). Catalysed by phosphoserine aminotransferase: serC (PXT33_002770).

The pathway described above: Cysteine and methionine metabolism - Faecalibacterium taiwanense
KEGG pathway ftk00270
Class: Metabolism > Amino acid metabolism

Cysteine and methionine are sulfur-containing amino acids. Cysteine is synthesized from serine through different pathways in different organism groups. In bacteria and plants, cysteine is converted from serine (via acetylserine) by transfer of hydrogen sulfide. In animals, methionine-derived homocysteine is used as sulfur source and its condensation product with serine (cystathionine) is converted to cysteine. Cysteine is metabolized to pyruvate in multiple routes. Methionine is an essential amino acid, which animals cannot synthesize. In bacteria and plants, methionine is synthesized from aspartate. S-Adenosylmethionine (SAM), synthesized from methionine and ATP, is a methyl group donor in many important transfer reactions including DNA methylation for regulation of gene expression. SAM may also be used to regenerate methionine in the methionine salvage pathway.

## Modules complete in this genome
  Cysteine biosynthesis, serine => cysteine (M00021)
